One subsystem of AGORA2 Reyranella soli NBRC 108950, a genome-scale metabolic model of Reyranella soli NBRC 108950, version 2.01: 18 reactions and 17 genes.

reaction | equation | compartment | EC | gene rule | PMID
L-aspartate oxidase | L-aspartate + H2O + O2 -> Hydrogen peroxide + Ammonium + Oxaloacetate | cytosol | 1.4.3.16 | Reyranella_soli_NBRC_108950__.RAST.CDS.8848 | -
L-aspartate oxidase | L-aspartate + NAD+ -> 2 H+ + Iminoaspartate + NADH | cytosol | 1.4.3.16 | Reyranella_soli_NBRC_108950__.RAST.CDS.3197 | -
quinolinate synthase | Dihydroxyacetone phosphate + Iminoaspartate -> 2 H2O + phosphate + quinolinate(2-) | cytosol | 4.1.99.- | Reyranella_soli_NBRC_108950__.RAST.CDS.8847 | -
Nicotinate-Nucleotide Diphosphorylase (Carboxylating) | 2 H+ + 5-Phospho-alpha-D-ribose 1-diphosphate + quinolinate(2-) -> CO2 + Nicotinate D-ribonucleotide + Diphosphate | cytosol | 2.4.2.19 | Reyranella_soli_NBRC_108950__.RAST.CDS.8849 | -
Nicotinate-Nucleotide Adenylyltransferase | ATP + H+ + Nicotinate D-ribonucleotide -> Deamino-NAD+ + Diphosphate | cytosol | 2.7.7.1, 2.7.7.18 | Reyranella_soli_NBRC_108950__.RAST.CDS.6985 | -
NAD synthase (nh3) | ATP + Deamino-NAD+ + Ammonium -> AMP + H+ + NAD+ + Diphosphate | cytosol | 6.3.1.5, 6.3.5.1 | Reyranella_soli_NBRC_108950__.RAST.CDS.5446 or Reyranella_soli_NBRC_108950__.RAST.CDS.2696 | -
NAD Synthase (Glutamine-Hydrolysing) | ATP + Deamino-NAD+ + L-glutamine + H2O -> AMP + L-glutamate + H+ + NAD+ + Diphosphate | cytosol | 6.3.5.1 | Reyranella_soli_NBRC_108950__.RAST.CDS.2696 or Reyranella_soli_NBRC_108950__.RAST.CDS.5446 | -
Nicotinate-nucleotide dimethylbenzimidazole phosphoribosyltransferase | 5,6-Dimethylbenzimidazole + Nicotinate D-ribonucleotide -> N1-(5-Phospho-alpha-D-ribosyl)-5,6-dimethylbenzimidazole + H+ + Nicotinate | cytosol | 2.4.2.21 | Reyranella_soli_NBRC_108950__.RAST.CDS.5899 | -
NAPRTase | H+ + Nicotinate + 5-Phospho-alpha-D-ribose 1-diphosphate -> Nicotinate D-ribonucleotide + Diphosphate | cytosol | 2.4.2.11 | Reyranella_soli_NBRC_108950__.RAST.CDS.1665 | -
nucleotide phosphatase | H+ + Nicotinate + alpha-D-Ribose 1-phosphate <-> Nicotinate D-ribonucleoside + phosphate | cytosol | 2.4.2.1 | Reyranella_soli_NBRC_108950__.RAST.CDS.9171 | -
L-aspartate oxidase | L-aspartate + Fumarate -> H+ + Iminoaspartate + Succinate | cytosol | 1.4.3.16 | - | -
L-aspartate oxidase | L-aspartate + O2 -> Hydrogen peroxide + H+ + Iminoaspartate | cytosol | 1.4.3.16 | Reyranella_soli_NBRC_108950__.RAST.CDS.8848 | -
L-aspartate:nad[c]P+ oxidoreductase (deaminating) | L-aspartate + NADP+ -> 2 H+ + Iminoaspartate + NADPH | cytosol | 1.4.1.21 | Reyranella_soli_NBRC_108950__.RAST.CDS.3197 | -
NAD Kinase | ATP + NAD+ -> ADP + H+ + NADP+ | cytosol | 2.7.1.23 | Reyranella_soli_NBRC_108950__.RAST.CDS.259 | -
NAD kinase (dTTP) | dTTP + NAD+ -> dTDP + H+ + NADP+ | cytosol | 2.7.1.23 | Reyranella_soli_NBRC_108950__.RAST.CDS.259 | -
Purine-Nucleoside Phosphorylase | phosphate + N-Ribosylnicotinamide <-> H+ + Nicotinamide + alpha-D-Ribose 1-phosphate | cytosol | 2.4.2.-, 2.4.2.1 | Reyranella_soli_NBRC_108950__.RAST.CDS.9171 | -
nicotinamidase | H2O + Nicotinamide -> Nicotinate + Ammonium | cytosol | 3.5.1.19 | Reyranella_soli_NBRC_108950__.RAST.CDS.4108 or Reyranella_soli_NBRC_108950__.RAST.CDS.2330 or Reyranella_soli_NBRC_108950__.RAST.CDS.2331 | -
NAD(P) transhydrogenase (B-specific) | NAD+ + NADPH <-> NADH + NADP+ | cytosol | 1.6.1.1 | (Reyranella_soli_NBRC_108950__.RAST.CDS.1462 or Reyranella_soli_NBRC_108950__.RAST.CDS.1463) or Reyranella_soli_NBRC_108950__.RAST.CDS.1461 | -

Genes: Reyranella_soli_NBRC_108950__.RAST.CDS.8848, Reyranella_soli_NBRC_108950__.RAST.CDS.3197, Reyranella_soli_NBRC_108950__.RAST.CDS.259, Reyranella_soli_NBRC_108950__.RAST.CDS.5446, Reyranella_soli_NBRC_108950__.RAST.CDS.2696, Reyranella_soli_NBRC_108950__.RAST.CDS.1665, Reyranella_soli_NBRC_108950__.RAST.CDS.4108, Reyranella_soli_NBRC_108950__.RAST.CDS.2330, Reyranella_soli_NBRC_108950__.RAST.CDS.2331, Reyranella_soli_NBRC_108950__.RAST.CDS.6985, Reyranella_soli_NBRC_108950__.RAST.CDS.5899, Reyranella_soli_NBRC_108950__.RAST.CDS.8849, Reyranella_soli_NBRC_108950__.RAST.CDS.9171, Reyranella_soli_NBRC_108950__.RAST.CDS.8847, Reyranella_soli_NBRC_108950__.RAST.CDS.1462, Reyranella_soli_NBRC_108950__.RAST.CDS.1463, Reyranella_soli_NBRC_108950__.RAST.CDS.1461

Subsystem: NAD metabolism